A KEGG organism pathway
Organism: Caldicellulosiruptor changbaiensis (Prokaryotes > Bacteria > other Bacillota > Caldicellulosiruptor)
The steps and any description are KEGG's general ones. This genome's genes are matched to them by orthology.

[Reaction sequence 1 (genes listed for only part of it)]
(1) 5-Phospho-alpha-D-ribose 1-diphosphate <=> 1-(5-Phospho-D-ribosyl)-ATP. 1-(5-Phospho-D-ribosyl)-ATP + Diphosphate <=> ATP + 5-Phospho-alpha-D-ribose 1-diphosphate (R01071, EC 2.4.2.17). Catalysed by ATP phosphoribosyltransferase: ELD05_06020; ATP phosphoribosyltransferase regulatory subunit: ELD05_06015.
(2) 1-(5-Phospho-D-ribosyl)-ATP => Phosphoribosyl-AMP. 1-(5-Phospho-D-ribosyl)-ATP + H2O <=> Phosphoribosyl-AMP + Diphosphate (R04035, EC 3.6.1.31). Catalysed by phosphoribosyl-AMP cyclohydrolase / phosphoribosyl-ATP pyrophosphohydrolase: ELD05_06055.
(3) Phosphoribosyl-AMP => 5-(5-Phospho-D-ribosylaminoformimino)-1-(5-phosphoribosyl)-imidazole-4-carboxamide. Phosphoribosyl-AMP + H2O <=> 5-(5-Phospho-D-ribosylaminoformimino)-1-(5-phosphoribosyl)-imidazole-4-carboxamide (R04037, EC 3.5.4.19). Catalysed by phosphoribosyl-AMP cyclohydrolase / phosphoribosyl-ATP pyrophosphohydrolase: ELD05_06055.
(4) 5-(5-Phospho-D-ribosylaminoformimino)-1-(5-phosphoribosyl)-imidazole-4-carboxamide <=> N-(5'-Phospho-D-1'-ribulosylformimino)-5-amino-1-(5''-phospho-D-ribosyl)-4-imidazolecarboxamide (R04640, EC 5.3.1.16). Catalysed by phosphoribosylformimino-5-aminoimidazole carboxamide ribotide isomerase: hisA (ELD05_06045).
(5) N-(5'-Phospho-D-1'-ribulosylformimino)-5-amino-1-(5''-phospho-D-ribosyl)-4-imidazolecarboxamide => D-erythro-1-(Imidazol-4-yl)glycerol 3-phosphate. N-(5'-Phospho-D-1'-ribulosylformimino)-5-amino-1-(5''-phospho-D-ribosyl)-4-imidazolecarboxamide + L-Glutamine <=> D-erythro-1-(Imidazol-4-yl)glycerol 3-phosphate + 1-(5'-Phosphoribosyl)-5-amino-4-imidazolecarboxamide + L-Glutamate (R04558, EC 4.3.2.10). Catalysed by imidazole glycerol-phosphate synthase subunit HisF: hisF (ELD05_06050); imidazole glycerol-phosphate synthase subunit HisH: hisH (ELD05_06040).
(6) D-erythro-1-(Imidazol-4-yl)glycerol 3-phosphate => 3-(Imidazol-4-yl)-2-oxopropyl phosphate. Reaction R03457. No gene is listed for this step.
(7) 3-(Imidazol-4-yl)-2-oxopropyl phosphate <=> L-Histidinol phosphate. L-Histidinol phosphate + 2-Oxoglutarate <=> 3-(Imidazol-4-yl)-2-oxopropyl phosphate + L-Glutamate (R03243, EC 2.6.1.9). Catalysed by histidinol-phosphate aminotransferase: ELD05_04170, hisC (ELD05_06030).
(8) L-Histidinol phosphate => L-Histidinol. L-Histidinol phosphate + H2O <=> L-Histidinol + Orthophosphate (R03013, EC 3.1.3.15). Catalysed by histidinol-phosphatase (PHP family): ELD05_04845.
(9) L-Histidinol => L-Histidinal. L-Histidinol + NAD+ <=> L-Histidinal + NADH + H+ (R03012, EC 1.1.1.23). Catalysed by histidinol dehydrogenase: hisD (ELD05_06025).
(10) L-Histidinal => L-Histidine. L-Histidinal + H2O + NAD+ <=> L-Histidine + NADH + H+ (R01163, EC 1.1.1.23). Catalysed by histidinol dehydrogenase: hisD.

The pathway described above: Histidine metabolism - Caldicellulosiruptor changbaiensis
KEGG pathway ccha00340
Class: Metabolism > Amino acid metabolism
